5-phospho-alpha-D-ribose 1-diphosphate biosynthesis in Paracoccus denitrificans PD1222

Class: Metabolic intermediate biosynthesis. Proteins placed by automatic annotation (unreviewed entries).

Sub-pathway: 5-phospho-alpha-D-ribose 1-diphosphate from D-ribose 5-phosphate (route I)
Step 1 of 1: ribose-phosphate diphosphokinase (EC 2.7.6.1). Genes: prs (Pden_3823, A1B8P5)
  D-ribose 5-phosphate + ATP = 5-phospho-alpha-D-ribose 1-diphosphate + AMP + H(+) [RHEA:15609]

Sub-pathway: 5-phospho-alpha-D-ribose 1-diphosphate from D-ribose 5-phosphate (route II)
Step 3 of 3: ribose 1,5-bisphosphate phosphokinase (EC 2.7.4.23). Genes: phnN (Pden_4776, A1BBE3)
  alpha-D-ribose 1,5-bisphosphate + ATP = 5-phospho-alpha-D-ribose 1-diphosphate + ADP [RHEA:20109]

Not placed at a step:
Member: phosphopentomutase (EC 5.4.2.7). Genes: deoB (Pden_2221, A1B469)
  alpha-D-ribose 1-phosphate = D-ribose 5-phosphate [RHEA:18793]
  2-deoxy-alpha-D-ribose 1-phosphate = 2-deoxy-D-ribose 5-phosphate [RHEA:27658]
